Oxidoreductases: acting on a sulfur group of donors (EC 1.8) in the metabolic network rhea_NEUCR of Neurospora crassa (strain ATCC 24698 / 74-OR23-1A / CBS 708.71 / DSM 1257 / FGSC 987)

- glutathione-disulfide reductase: NADP(+) + 2 glutathione <=> NADPH + H(+) + glutathione disulfide [generic compartment 1]. Genes: NCU03339. EC 1.8.1.7
- thioredoxin-disulfide reductase (NADPH): [thioredoxin]-dithiol + NADP(+) <=> [thioredoxin]-disulfide + NADPH [generic compartment 1]. Genes: cys-9. EC 1.8.1.9
